Acetyl-CoA biosynthesis in Borrelia crocidurae DOU

Class: Metabolic intermediate biosynthesis. Proteins placed by automatic annotation (unreviewed entries).

Sub-pathway: acetyl-CoA from acetate
Step 1 of 2: acetate kinase (EC 2.7.2.1). Genes: ackA (BCD_0619, W5SIE4)
  acetate + ATP = acetyl phosphate + ADP [RHEA:11352]
